MapMan bin: Photosynthesis > photophosphorylation > photosystem II > photosynthetic acclimation > acclimation factor activities > acclimation factor (MPH2)
Species: Tarenaya hassleriana
Database: MapMan bin assignment (PLAZA 5.0)
Identifier: 1.1.1.5.5.1
Parent bin: Photosynthesis > photophosphorylation > photosystem II > photosynthetic acclimation > acclimation factor activities

Genes assigned to this bin (1):
- THA.LOC104808977
